Organism: Actinorugispora endophytica. Proteins placed by automatic annotation (unreviewed entries).

Member: assimilatory sulfite reductase (ferredoxin) (EC 1.8.7.1). Genes: EV190_13725 (A0A4R6UBZ2)
  hydrogen sulfide + 6 oxidized [2Fe-2S]-[ferredoxin] + 3 H2O = sulfite + 6 reduced [2Fe-2S]-[ferredoxin] + 7 H(+) [RHEA:23132]

Pathway: nitrate reduction (assimilation) (nitrogen metabolism) in Actinorugispora endophytica.
